Organism: Loxia curvirostra. Proteins placed by automatic annotation (unreviewed entries).

Member: gluconokinase (EC 2.7.1.12). Genes: Idnk (LOXCUR_R10956, A0A7K7J4N2)
  D-gluconate + ATP = 6-phospho-D-gluconate + ADP + H(+) [RHEA:19433]

Pathway: D-gluconate degradation (carbohydrate acid metabolism) in Loxia curvirostra.
